UDP-N-acetyl-alpha-D-glucosamine biosynthesis in Halopelagius longus

Class: Nucleotide-sugar biosynthesis. Proteins placed by automatic annotation (unreviewed entries).

Sub-pathway: UDP-N-acetyl-alpha-D-glucosamine from N-acetyl-alpha-D-glucosamine 1-phosphate
Step 1 of 1: UDP-N-acetylglucosamine diphosphorylase (EC 2.7.7.23); glucosamine-1-phosphate N-acetyltransferase (EC 2.3.1.157). Genes: DWB78_17815 (A0A1H1GFC7)
  N-acetyl-alpha-D-glucosamine 1-phosphate + UTP + H(+) = UDP-N-acetyl-alpha-D-glucosamine + diphosphate [RHEA:13509]
  alpha-D-glucosamine 1-phosphate + acetyl-CoA = N-acetyl-alpha-D-glucosamine 1-phosphate + CoA + H(+) [RHEA:13725]
